A KEGG organism pathway
Organism: Microbacterium protaetiae (Prokaryotes > Bacteria > Actinomycetota > Microbacterium)
Genes are placed on KEGG's reference pathway by orthology. The organism may not use every step.

Reactions:
* 1-Hydroxymethylnaphthalene => 1-Naphthaldehyde. 1-Hydroxymethylnaphthalene + NAD+ <=> 1-Naphthaldehyde + NADH + H+ (R06917, EC 1.1.1.1). Catalysed by alcohol dehydrogenase: ET475_01990; alcohol dehydrogenase, propanol-preferring: ET475_09990, adhP (ET475_11550).
* (2-Naphthyl)methanol => 2-Naphthaldehyde. (2-Naphthyl)methanol + NAD+ <=> 2-Naphthaldehyde + NADH + H+ (R06927, EC 1.1.1.1). Catalysed by alcohol dehydrogenase: ET475_01990; alcohol dehydrogenase, propanol-preferring: ET475_09990, adhP.

Compounds on the reference map, across all species:
Catechol; Succinyl-CoA; 2,5-Dihydroxybenzoate; Salicylate; Naphthalene; (2-Naphthyl)methanol; 2,3-Dihydroxytoluene; Naphthalene-1,2-diol; 1-Hydroxy-2-naphthoate; cis-1,2-Dihydronaphthalene-1,2-diol; Salicylaldehyde; trans-o-Hydroxybenzylidenepyruvate; 2-Hydroxychromene-2-carboxylate; 4-Methylcatechol; 1-Methylnaphthalene; cis-1,2-Dihydroxy-1,2-dihydro-8-methylnaphthalene; 1,2-Dihydroxy-8-methylnaphthalene; 2-Hydroxy-8-methylchromene-2-carboxylate; 2-Hydroxy-3-methylbenzalpyruvate; 3-Methylsalicylaldehyde; 3-Methylsalicylate; 1-Hydroxymethylnaphthalene; 1-Naphthaldehyde; 1-Naphthoic acid; cis-1,2-Dihydroxy-1,2-dihydro-8-carboxynaphthalene; 1,2-Dihydroxy-8-carboxynaphthalene; 2-Carboxy-2-hydroxy-8-carboxychromene; 2-Hydroxy-3-carboxybenzalpyruvate; 3-Formylsalicylic acid; 2-Hydroxyisophthalic acid; 2-Methylnaphthalene; 2-Naphthaldehyde; 4-Formylsalicylic acid; 2-Naphthoic acid; cis-1,2-Dihydroxy-1,2-dihydro-7-methylnaphthalene; 4-Methylsalicylate; cis-1,2-Dihydroxy-1,2-dihydro-7-hydroxymethylnaphthalene; 1,2-Dihydroxy-7-hydroxymethylnaphthalene; 2-Hydroxy-7-hydroxymethylchromene-2-carboxylate; 2-Hydroxy-4-hydroxymethylbenzalpyruvate; 4-Hydroxymethylsalicylaldehyde; 4-Hydroxymethylsalicylate; 4-Hydroxymethylcatechol; 5,6,7,8-Tetrahydro-2-naphthoic acid; cis-2-Carboxycyclohexyl-acetic acid; Decahydro-2-naphthoic acid; Tetralin; 2-Naphtylmethylsuccinic acid; Naphthyl-2-methyl-succinyl-CoA; Naphthyl-2-methylene-succinyl-CoA; Naphthyl-2-hydroxymethyl-succinyl CoA; Naphthyl-2-oxomethyl-succinyl-CoA; 2-Naphthoyl-CoA; 1,6-Naphthalenedisulfonic acid; 2,6-Naphthalenedisulfonic acid; 1,2-Dihydroxynaphthalene-6-sulfonate; (Z)-4-(2-Hydroxy-5-sulfonatophenyl)-2-oxo-3-butenoate; 5-Sulfosalicylate; 1-Naphthalenesulfonic acid; 2-Naphthalenesulfonic acid

This pathway is Naphthalene degradation - Microbacterium protaetiae.
KEGG pathway mprt00626
Class: Metabolism > Xenobiotics biodegradation and metabolism

Related pathways:
* Tyrosine metabolism; Benzoate degradation; Xylene degradation
